A KEGG organism pathway
Organism: Halarchaeum sp. CBA1220 (Prokaryotes > Archaea > Methanobacteriota > Halarchaeum)
The steps and any description are KEGG's general ones. This genome's genes are matched to them by orthology.

[Reaction sequence 1]
Step 1: D-Glucose 1-phosphate => dTDP-glucose. dTTP + D-Glucose 1-phosphate <=> Diphosphate + dTDP-glucose (R02328, EC 2.7.7.24). Catalysed by glucose-1-phosphate thymidylyltransferase: EFA46_006660, EFA46_009305, EFA46_009335, EFA46_009355, EFA46_012670; UDP-N-acetylglucosamine diphosphorylase / glucose-1-phosphate thymidylyltransferase / UDP-N-acetylgalactosamine diphosphorylase / glucosamine-1-phosphate N-acetyltransferase / galactosamine-1-phosphate N-acetyltransferase: EFA46_011310.
Step 2: dTDP-glucose => dTDP-4-oxo-6-deoxy-D-glucose. dTDP-glucose <=> dTDP-4-oxo-6-deoxy-D-glucose + H2O (R06513, EC 4.2.1.46). Catalysed by dTDP-glucose 4,6-dehydratase: rfbB (EFA46_009320).
Step 3: dTDP-4-oxo-6-deoxy-D-glucose <=> dTDP-4-dehydro-beta-L-rhamnose (R06514, EC 5.1.3.13). Catalysed by dTDP-4-dehydrorhamnose 3,5-epimerase: EFA46_009345.
Step 4: dTDP-4-dehydro-beta-L-rhamnose => dTDP-L-rhamnose. dTDP-L-rhamnose + NADP+ <=> dTDP-4-dehydro-beta-L-rhamnose + NADPH + H+ (R02777, EC 1.1.1.133). Catalysed by dTDP-4-dehydrorhamnose reductase: EFA46_009325.

[Further reactions]
* D-Glucose 1-phosphate <=> D-Glucose 6-phosphate (R08639, EC 5.4.2.2). Catalysed by phosphomannomutase / phosphoglucomutase: glmM (EFA46_003145).
* 1D-myo-Inositol 3-phosphate => myo-Inositol. 1D-myo-Inositol 3-phosphate + H2O <=> myo-Inositol + Orthophosphate (R01187, EC 3.1.3.25). Catalysed by myo-inositol-1(or 4)-monophosphatase: EFA46_000345.
* myo-Inositol => 2,4,6/3,5-Pentahydroxycyclohexanone. myo-Inositol + NAD+ <=> 2,4,6/3,5-Pentahydroxycyclohexanone + NADH + H+ (R01183, EC 1.1.1.18). Catalysed by myo-inositol 2-dehydrogenase / D-chiro-inositol 1-dehydrogenase: EFA46_012140.
* D-Glucose => D-Glucose 6-phosphate. ATP + D-Glucose <=> ADP + D-Glucose 6-phosphate (R00299, EC 2.7.1.2). Catalysed by glucokinase: EFA46_005140.

Name of this pathway: Streptomycin biosynthesis - Halarchaeum sp. CBA1220
KEGG pathway halr00521
Class: Metabolism > Biosynthesis of other secondary metabolites

[Modules complete in this genome]
* dTDP-L-Rha biosynthesis, Glc-1P => dTDP-L-Rha (M00793)
